MapMan bin: Protein biosynthesis > organelle machinery > mitochondrial ribosome > small ribosomal subunit proteome > component mtRPS2
Species: Pisum sativum
Database: MapMan bin assignment (PLAZA 5.0)
Identifier: 17.7.1.2.1
Parent bin: Protein biosynthesis > organelle machinery > mitochondrial ribosome > small ribosomal subunit proteome

Genes assigned to this bin (1):
- Psat5g001280
